Pyrimidine salvage in Methanothermobacter thermautotrophicus Delta H

Genome GCF_000008645.1 (Euryarchaeota); 3 of 11 orthologous groups present.

- SsnA, Cytosine deaminase (COG0402; EC 3.5.4.1): MTH_RS04700 (WP_048060940.1, 382 aa), MTH_RS07185 (WP_010877115.1, 427 aa)
- Upp, Uracil phosphoribosyltransferase (COG0035; EC 2.4.2.9): MTH_RS05290 (WP_238374178.1, 210 aa)
- NrdA, Ribonucleotide reductase alpha subunit (COG0209; EC 1.17.4.1): MTH_RS03035 (WP_010876290.1, 703 aa)
Not found in this genome: Cdd (COG0295), PyrR (COG2065), Udk (COG0572), DeoA (COG0213), NrdB (COG0208), Tdk (COG1435), Udp (COG2820), URH1 (COG1957)
